Pathway: Fructose and mannose metabolism - Pectobacterium brasiliense
KEGG pathway pbra00051
Organism: Pectobacterium brasiliense (Prokaryotes > Bacteria > Enterobacteria > Pectobacterium)
The steps and any description are KEGG's general ones. This genome's genes are matched to them by orthology.
Class: Metabolism > Carbohydrate metabolism

[GDP-Man biosynthesis, Fru-6P => GDP-Man (module M01000, complete in this genome)]
1) D-Fructose 6-phosphate <=> D-Mannose 6-phosphate. D-Mannose 6-phosphate <=> D-Fructose 6-phosphate (R00772, EC 5.3.1.8). Catalysed by mannose-6-phosphate isomerase: B5S52_11450.
2) D-Mannose 6-phosphate <=> D-Mannose 1-phosphate (R01818, EC 5.4.2.8). Catalysed by phosphomannomutase: B5S52_14935.
3) D-Mannose 1-phosphate => GDP-mannose. GTP + D-Mannose 1-phosphate <=> Diphosphate + GDP-mannose (R00885, EC 2.7.7.13). Catalysed by mannose-1-phosphate guanylyltransferase: B5S52_14945.

[GDP-L-Fuc biosynthesis, GDP-Man => GDP-L-Fuc (module M01016, complete in this genome)]
1) GDP-mannose => GDP-4-dehydro-6-deoxy-D-mannose. GDP-mannose <=> GDP-4-dehydro-6-deoxy-D-mannose + H2O (R00888, EC 4.2.1.47). Catalysed by GDPmannose 4,6-dehydratase: B5S52_14960.
2) GDP-4-dehydro-6-deoxy-D-mannose => GDP-L-fucose. GDP-L-fucose + NADP+ <=> GDP-4-dehydro-6-deoxy-D-mannose + NADPH + H+ (R05692, EC 1.1.1.271). Catalysed by GDP-L-fucose synthase: B5S52_14955.

[Further reactions]
D-Fructose => D-Fructose 6-phosphate. ATP + D-Fructose <=> ADP + D-Fructose 6-phosphate (R00760, EC 2.7.1.4). Catalysed by fructokinase: B5S52_16490, B5S52_20010.
D-Fructose 6-phosphate => D-Fructose 1,6-bisphosphate. ATP + D-Fructose 6-phosphate <=> ADP + D-Fructose 1,6-bisphosphate (R00756, EC 2.7.1.11). Catalysed by 6-phosphofructokinase 1: B5S52_00790, B5S52_11860.
D-Fructose 1,6-bisphosphate => D-Fructose 6-phosphate. D-Fructose 1,6-bisphosphate + H2O <=> D-Fructose 6-phosphate + Orthophosphate (R00762, EC 3.1.3.11). Catalysed by fructose-1,6-bisphosphatase II: B5S52_00825; fructose-1,6-bisphosphatase I: B5S52_02960.
D-Fructose 1,6-bisphosphate <=> D-Glyceraldehyde 3-phosphate. D-Fructose 1,6-bisphosphate <=> Glycerone phosphate + D-Glyceraldehyde 3-phosphate (R01068, EC 4.1.2.13). Catalysed by fructose-bisphosphate aldolase, class II: B5S52_03035, B5S52_20140, B5S52_20145.
D-Glyceraldehyde 3-phosphate <=> Glycerone phosphate (R01015, EC 5.3.1.1). Catalysed by triosephosphate isomerase (TIM): B5S52_00805.
D-Fructose 1-phosphate <=> Glycerone phosphate + D-Glyceraldehyde (R02568, EC 4.1.2.13). Catalysed by fructose-bisphosphate aldolase, class II: B5S52_03035, B5S52_20140, B5S52_20145.
D-Fructose 1-phosphate => D-Fructose 1,6-bisphosphate. ATP + D-Fructose 1-phosphate <=> ADP + D-Fructose 1,6-bisphosphate (R13203, EC 2.7.1.56). Catalysed by 1-phosphofructokinase: B5S52_13440.
D-Fructose => D-Fructose 1-phosphate. Protein N(pi)-phospho-L-histidine + D-Fructose <=> Protein histidine + D-Fructose 1-phosphate (R03232, EC 2.7.1.202). Catalysed by fructose PTS system EIIA component: B5S52_20125; fructose PTS system EIIB component: B5S52_20130; fructose PTS system EIIBC or EIIC component: B5S52_13435, B5S52_20135.
D-Mannose => D-Mannose 6-phosphate. Protein N(pi)-phospho-L-histidine + D-Mannose <=> Protein histidine + D-Mannose 6-phosphate (R02630, EC 2.7.1.191). Catalysed by mannose PTS system EIIAB component: B5S52_12050; mannose PTS system EIIC component: B5S52_12055; mannose PTS system EIID component: B5S52_12060.
2-(alpha-D-Mannosyl)-3-phosphoglycerate => 2-O-(alpha-D-Mannosyl)-D-glycerate. 2-(alpha-D-Mannosyl)-3-phosphoglycerate + H2O <=> 2-O-(alpha-D-Mannosyl)-D-glycerate + Orthophosphate (R05790, EC 3.1.3.70). Catalysed by mannosyl-3-phosphoglycerate phosphatase: B5S52_11380.
L-Rhamnose <=> L-Rhamnulose (R02437, EC 5.3.1.14). Catalysed by L-rhamnose isomerase: B5S52_19540.
L-Rhamnulose => L-Rhamnulose 1-phosphate. ATP + L-Rhamnulose <=> ADP + L-Rhamnulose 1-phosphate (R03014, EC 2.7.1.5). Catalysed by rhamnulokinase: B5S52_19535.
L-Rhamnulose 1-phosphate => (S)-Lactaldehyde + Glycerone phosphate. L-Rhamnulose 1-phosphate <=> Glycerone phosphate + (S)-Lactaldehyde (R02263, EC 4.1.2.19). Catalysed by rhamnulose-1-phosphate aldolase: B5S52_19545.
alpha-D-Glucose <=> D-Fructose (R00878, EC 5.3.1.5). Catalysed by xylose isomerase: B5S52_21460.
D-Sorbitol => Sorbitol 6-phosphate. Protein N(pi)-phospho-L-histidine + D-Sorbitol <=> Protein histidine + Sorbitol 6-phosphate (R05820, EC 2.7.1.198). Catalysed by glucitol/sorbitol PTS system EIIA component: B5S52_17825.
D-Allose 6-phosphate <=> D-Allulose 6-phosphate (R09030, EC 5.3.1.6). Catalysed by ribose 5-phosphate isomerase B: B5S52_17830.
D-Mannitol 1-phosphate <=> D-Fructose 6-phosphate. D-Mannitol 1-phosphate + NAD+ <=> D-Fructose 6-phosphate + NADH + H+ (R00758, EC 1.1.1.17). Catalysed by mannitol-1-phosphate 5-dehydrogenase: B5S52_21510.
D-Mannitol 1-phosphate <=> Mannitol. D-Mannitol 1-phosphate + H2O <=> Mannitol + Orthophosphate (R02167, EC 3.1.3.22). Catalysed by mannitol-1-/sugar-/sorbitol-6-phosphatase: B5S52_07620; mannitol-1-/sugar-/sorbitol-6-/2-deoxyglucose-6-phosphatase: B5S52_12115.
Mannitol => D-Mannitol 1-phosphate. Protein N(pi)-phospho-L-histidine + Mannitol <=> Protein histidine + D-Mannitol 1-phosphate (R02704, EC 2.7.1.197). Catalysed by mannitol PTS system EIICBA or EIICB component: B5S52_21515.

[Modules complete in this genome]
GDP-L-Fuc biosynthesis, GDP-Man => GDP-L-Fuc (M01016)
GDP-Man biosynthesis, Fru-6P => GDP-Man (M01000)
